Clusters of the STRING functional association network
Organism: Bifidobacterium adolescentis ATCC 15703

Mixed, incl. Serine/threonine-protein kinase, active site, and Beta-lactamase enzyme family: pknB, pknA, pbpA, rodA, BAD_RS00220, BAD_RS00225, BAD_RS01515, garA, pknA2, BAD_RS06935, BAD_RS06940, BAD_RS06945, BAD_RS06950, moxR, BAD_RS06960, BAD_RS06965, ppp, BAD_RS06975, BAD_RS08505
Serine/threonine-protein kinase, active site, and Protein phosphatase 2C family: pknA, pbpA, rodA, BAD_RS00220, BAD_RS00225, garA, pknA2, BAD_RS06945, ppp, BAD_RS08505
Mixed, incl. Cell cycle protein, and Protein phosphatase 2C family: pknA, pbpA, rodA, BAD_RS00220, BAD_RS00225
Serine/threonine-protein kinase, active site, and Protein phosphatase 2C family: garA, pknA2, BAD_RS06945, ppp, BAD_RS08505
Mixed, incl. ATPase, AAA-3, and Transglutaminase-like: BAD_RS06950, moxR, BAD_RS06960, BAD_RS06965, BAD_RS06975
Mixed, incl. Isoprenoid metabolic process, and Thiol protease: BAD_RS01410, yisV, BAD_RS01420, BAD_RS01425, ispD, pcp, BAD_RS01440, pepC2, menA, dxs, safC, ispF, bacA, BAD_RS04425, idsA, ispH, uppS, ispG, ispC, BAD_RS06770, BAD_RS07750, ispE
Isoprenoid metabolic process, and Quinone metabolic process: ispD, menA, dxs, ispF, bacA, BAD_RS04425, idsA, ispH, uppS, ispG, ispC, BAD_RS06770, ispE
Isoprene biosynthesis: ispD, dxs, ispF, ispH, ispG, ispC, ispE
Thiol protease, and Regulation of pH: BAD_RS01425, pcp, BAD_RS01440, pepC2, BAD_RS07750
Lysine biosynthesis, and Bacterial exopeptidase dimerisation domain: dapE, dapC, dapF, dapA, dapB, lysA
Mixed, incl. Ppx/GppA phosphatase, and Polyphosphate metabolic process: ppk, BAD_RS03100, BAD_RS03405, BAD_RS03410, BAD_RS03415, pth, mfd, BAD_RS03440, BAD_RS03445, BAD_RS03455, fkbP, greA, BAD_RS06475
Ppx/GppA phosphatase, and Polyphosphate metabolic process: ppk, BAD_RS03100, BAD_RS03440, BAD_RS03445, BAD_RS06475
Mixed, incl. CarD-like/TRCF domain, and Acetyltransferase (GNAT) domain: BAD_RS03405, BAD_RS03410, BAD_RS03415, pth, mfd
Mixed, incl. Amino acid transport, and ABC transporter, permease: BAD_RS00370, BAD_RS00375, BAD_RS00380, LivF, LivF-2, prfA, prmC, BAD_RS02355, BAD_RS02360, BAD_RS02365, BAD_RS02370, BAD_RS02375, BAD_RS02380, rfe, pap, proC, ychF, BAD_RS08620, feoB, BAD_RS03255, BAD_RS03260, BAD_RS03265
ABC transporter, permease, and Leucine-binding protein domain: BAD_RS00370, BAD_RS00375, BAD_RS00380, LivF, LivF-2, BAD_RS02355, BAD_RS02360, BAD_RS02365, BAD_RS02370, BAD_RS02375
ABC transporter, permease, and Leucine-binding protein domain: BAD_RS00370, BAD_RS00375, BAD_RS00380, LivF, LivF-2
ABC transporter, permease, and Leucine-binding protein domain: BAD_RS02355, BAD_RS02360, BAD_RS02365, BAD_RS02370, BAD_RS02375
Mixed, incl. Iron ion transmembrane transport, and EamA domain: BAD_RS08620, feoB, BAD_RS03255, BAD_RS03260, BAD_RS03265
Mixed, incl. P-type ATPase, subfamily IB, and Metalloprotease: tgt, BAD_RS00300, BAD_RS00310, fprA, htpX, BAD_RS01860, BAD_RS01865, actP, BAD_RS06910, BAD_RS08945, lytC, BAD_RS07925, BAD_RS07930, BAD_RS07935, BAD_1515
Mixed, incl. Metalloprotease, and Transglutaminase-like: BAD_RS00310, fprA, htpX, BAD_RS01860, BAD_RS01865
Mixed, incl. Peptidoglycan muralytic activity, and Sialate O-acetylesterase: BAD_RS08945, lytC, BAD_RS07925, BAD_RS07930, BAD_RS07935
Mixed, incl. Base excision repair, and MafB19-like deaminase: BAD_RS04670, BAD_RS05625, mutY, yibK, mntP, BAD_RS07620, nth, rsmI, BAD_1539, BAD_1540, mesJ, BAD_RS08305
Base-excision repair, and Exodeoxyribonuclease activity: BAD_RS04670, BAD_RS05625, mutY, yibK, nth
L-serine metabolic process: serC, serB, sdaA, glyA, serA
Mixed, incl. Thiamine metabolism, and Citrate transporter: yddG, thiG, thiF, BAD_RS01045, BAD_RS01055, BAD_RS01265, BAD_RS01990, BAD_RS04680, BAD_RS05730, thiM, thiE, thiD, BAD_RS06075, BAD_RS06095, BAD_RS06100, BAD_RS06890, BAD_RS06895, BAD_RS08355
Thiamine diphosphate metabolic process, and Citrate transporter: thiG, thiF, BAD_RS01045, BAD_RS01055, BAD_RS04680, BAD_RS05730, thiM, thiE, thiD, BAD_RS06075
Thiamine metabolic process: thiG, thiF, thiM, thiE, thiD
Mixed, incl. Sugar (and other) transporter, and SIS domain superfamily: yddG, BAD_RS01990, BAD_RS06095, BAD_RS06100, BAD_RS06890, BAD_RS06895
Phosphorelay signal transduction system, and Phosphate ion transport: BAD_RS00240, BAD_RS00245, BAD_RS00285, BAD_RS01140, BAD_RS01145, BAD_RS01150, BAD_RS01155, BAD_RS01465, BAD_RS01470, pstS, pstC, pstA, pstB, BAD_RS01965, BAD_RS01970, BAD_RS01975, BAD_RS01980, phoU, BAD_RS02025, BAD_RS03025, BAD_RS03030, BAD_RS03220, BAD_RS03225, BAD_RS03540, BAD_RS03545, BAD_RS05290, BAD_RS05515, BAD_RS05520, BAD_RS05525, BAD_RS07580, BAD_RS07585, BAD_RS07590, BAD_RS07595, BAD_1441, BAD_RS07600, BAD_RS07605, BAD_RS07625, phoA
Mixed, incl. Phosphorelay signal transduction system, and PspC domain: BAD_RS00240, BAD_RS00245, BAD_RS00285, BAD_RS01140, BAD_RS01145, BAD_RS01150, BAD_RS01155, BAD_RS01965, BAD_RS01970, BAD_RS01975, BAD_RS01980, BAD_RS03220, BAD_RS03225, BAD_RS05290, BAD_RS05515, BAD_RS05520, BAD_RS05525, BAD_RS07580, BAD_RS07585, BAD_RS07590, BAD_RS07595, BAD_1441, BAD_RS07600, BAD_RS07605
Helix_turn_helix, Lux Regulon, and Histidine kinase/HSP90-like ATPase superfamily: BAD_RS00240, BAD_RS00245, BAD_RS00285, BAD_RS01140, BAD_RS01145, BAD_RS01150, BAD_RS01155, BAD_RS01965, BAD_RS01970, BAD_RS01975, BAD_RS01980, BAD_RS03220, BAD_RS03225, BAD_RS05290, BAD_RS05515, BAD_RS05520, BAD_RS05525
Helix_turn_helix, Lux Regulon, and Histidine kinase: BAD_RS00240, BAD_RS00245, BAD_RS00285, BAD_RS01140, BAD_RS01145, BAD_RS03220, BAD_RS03225, BAD_RS05515, BAD_RS05520, BAD_RS05525
Helix_turn_helix, Lux Regulon, and Histidine kinase: BAD_RS00285, BAD_RS01140, BAD_RS01145, BAD_RS03220, BAD_RS03225
Mixed, incl. Histidine kinase, and Helix_turn_helix, Lux Regulon: BAD_RS07580, BAD_RS07585, BAD_RS07590, BAD_RS07595, BAD_1441, BAD_RS07600, BAD_RS07605
Two-component regulatory system, and Phosphate ion transport: BAD_RS01465, BAD_RS01470, pstS, pstC, pstA, pstB, phoU, BAD_RS02025, BAD_RS03025, BAD_RS03030, BAD_RS03540, BAD_RS03545, BAD_RS07625, phoA
Two-component regulatory system, and His Kinase A (phosphoacceptor) domain: BAD_RS01465, BAD_RS01470, BAD_RS02025, BAD_RS03025, BAD_RS03030, BAD_RS03540, BAD_RS03545, BAD_RS07625
Sulfur amino acid metabolic process, and Aminotransferase, class I/classII: BAD_RS02235, cbsSV, metB, metC, metK, cysD, metE, metF, yxjG_1, BAD_RS06200, BAD_RS06480, metA
Phosphate ion transport: pstS, pstC, pstA, pstB, phoU
Mixed, incl. Phage infection protein, YhgE, N-terminal, and Homeobox-like domain superfamily: BAD_RS00255, pip, BAD_RS00340, BAD_RS00455, BAD_RS00550, BAD_RS00555, BAD_RS00560, BAD_RS00565, BAD_RS00630, BAD_RS00635, BAD_RS00640, BAD_RS00645, BAD_RS01015, BAD_RS01020, BAD_RS01025, BAD_RS01030, BAD_RS03105, BAD_RS03110, BAD_RS03115, BAD_RS03680, BAD_RS04535, BAD_RS04650, BAD_RS05215, BAD_RS08860, t150, BAD_RS05530, BAD_RS05535, BAD_RS05540, BAD_RS05545, BAD_RS05550, BAD_RS05555, ybaK, BAD_1097, BAD_RS05825, invA, BAD_RS07355, BAD_RS08475
Mixed, incl. Phage infection protein, YhgE, N-terminal, and Homeobox-like domain superfamily: BAD_RS00255, pip, BAD_RS00340, BAD_RS00455, BAD_RS00550, BAD_RS00555, BAD_RS00560, BAD_RS00565, BAD_RS00630, BAD_RS00635, BAD_RS00640, BAD_RS00645, BAD_RS01015, BAD_RS01020, BAD_RS01025, BAD_RS01030, BAD_RS04535, BAD_RS04650, BAD_RS08860, t150, BAD_RS05530, BAD_RS05535, BAD_RS05540, BAD_RS05545, BAD_RS05550, BAD_RS05555, BAD_1097, BAD_RS05825, invA, BAD_RS07355
